Organism: Homo sapiens
Evidence: text mining, prediction, high-throughput screens or automatic expansion of pathway diagrams; not curated as such by hand

Text-mined or predicted regulation:
Transcription factors without a cited paper, each regulates transcription of [this gene product]: ETS1, FOS, STAT1 [PAZAR, DoRothEA confidence D]; NFE2, USF1, USF2 [ENCODE-proximal]; SPI1 [ARACNe-GTEx, PAZAR, DoRothEA confidence D]

Target: GLA
Identifier: P06280
Protein name: Alpha-galactosidase A